# Mycolic acid biosynthesis - Spirosoma linguale
KEGG pathway sli00074
Organism: Spirosoma linguale (Prokaryotes > Bacteria > Bacteroidota > Spirosoma)
Projected from a reference pathway through KEGG orthologs, so not all of it need apply to this organism.
Class: Metabolism > Lipid metabolism

Mycolic acids are alpha-alkyl, beta-hydroxy long-chain fatty acids, which are essential components of the cell walls of mycobacteria and related bacteria such as Nocardia and Rhodococcus. The structures of mycolic acids are composed of a meromycolic chain and an alpha-branch. Functional groups and carbon chain lengths vary depending on the genus, species and strain levels of bacteria. Corynebacteria also synthesize mycolic acids, called corynomycolic acids, which are shorter and less modified than mycobacterial mycolic acids. In mycobacteria, the biosynthetic pathway starts with de novo synthesis and elongation of fatty acids by FAS I and FAS II, respectively. FAS II products undergo further elongation, desaturation and modification to produce meromycolic acids, while carboxylation of very-long-chain acyl-CoA further elongated by FAS I yields carboxyacyl-CoA (alpha-branch). Mycolic beta-ketoester formed by condensation of the activated meromycolic chain and the carboxylated acyl chain, upon reduction, leads to the mature mycolate, TMM (trehalose monomycolate). Mycolyltransferase (Ag85) then catalyzes the transfer of a mycolate from TMM to the cell wall arabinogalactan and to other TMMs to form mAGP and TDM (trehalose dimycolate), respectively.

Reactions
- Malonyl-CoA + Acyl-carrier protein => Malonyl-[acyl-carrier protein]. Malonyl-CoA + Acyl-carrier protein <=> CoA + Malonyl-[acyl-carrier protein] (R01626, EC 2.3.1.39). Catalysed by [acyl-carrier-protein] S-malonyltransferase: Slin_5012.

Other genes on the map
- Slin_2816: phosphopantetheine-binding protein [K02078]
- Slin_3191: acyl carrier protein [K02078]
- Slin_4413: phosphopantetheine-binding protein [K02078]
- Slin_5148: acyl carrier protein [K02078]
- Slin_4583: Acyl-(acyl-carrier-protein) desaturase [K03921; EC 1.14.19.2, 1.14.19.11, 1.14.19.26]
